Tetrahydrofolate biosynthesis in Skermanella stibiiresistens SB22

Class: Cofactor biosynthesis. Proteins placed by automatic annotation (unreviewed entries).

Sub-pathway: 2-amino-4-hydroxy-6-hydroxymethyl-7,8-dihydropteridine diphosphate from 7,8-dihydroneopterin triphosphate
Step 3 of 4: dihydroneopterin aldolase (EC 4.1.2.25). Genes: N825_15405 (W9GZY5)
  7,8-dihydroneopterin = 6-hydroxymethyl-7,8-dihydropterin + glycolaldehyde [RHEA:10540]

Sub-pathway: 7,8-dihydrofolate from 2-amino-4-hydroxy-6-hydroxymethyl-7,8-dihydropteridine diphosphate and 4-aminobenzoate
Step 1 of 2: dihydropteroate synthase (EC 2.5.1.15). Genes: N825_10720 (W9H299)
  (7,8-dihydropterin-6-yl)methyl diphosphate + 4-aminobenzoate = 7,8-dihydropteroate + diphosphate [RHEA:19949]
Step 2 of 2: tetrahydrofolate synthase (EC 6.3.2.17). Genes: N825_15150 (W9GVR1)
  (6S)-5,6,7,8-tetrahydrofolyl-(gamma-L-Glu)(n) + L-glutamate + ATP = (6S)-5,6,7,8-tetrahydrofolyl-(gamma-L-Glu)(n+1) + ADP + phosphate + H(+) [RHEA:10580]

Not placed at a step:
Other members. Genes: N825_36260 (W9H8R1)
